Phosphatidylethanolamine biosynthesis in Lysinibacillus sphaericus

Class: Phospholipid metabolism. Proteins placed by automatic annotation (unreviewed entries).

Other members. Genes: FC756_08685 (A0A4U2Z7F9)
